# Cell wall organisation > cutin and suberin > biosynthesis regulation > regulatory protein (CFL)

Organism: Ananas comosus
Source: MapMan bin assignment (PLAZA 5.0)

Genes assigned to this bin (1):
- LOC109725459 (protein doublesex-like)

Identifier: 21.9.3.2
Parent bin: Cell wall organisation > cutin and suberin > biosynthesis regulation
